One subsystem of EMBL GEMs Gordonia sihwensis NBRC 108236, a genome-scale metabolic model of Gordonia sihwensis NBRC 108236: 73 reactions and 47 genes.
The model file names no subsystems; reactions are grouped by the subsystem or pathway that their identifiers have in BiGG, VMH, KEGG or MetaCyc, so a group may be only a fragment of its pathway.

1. Adenosine deaminase, EC 3.5.4.4
   Adenosine + H+ + H2O → Inosine + Ammonium  (cytosol)
   Genes: WP_006897247.1

2. Purine-nucleoside phosphorylase (Inosine), EC 2.4.2.15
   Inosine + Phosphate ⇌ Hypoxanthine + Alpha-D-Ribose 1-phosphate  (cytosol)
   Genes: WP_006896524.1

3. Hypoxanthine phosphoribosyltransferase (Hypoxanthine), EC 2.4.2.8
   Hypoxanthine + 5-Phospho-alpha-D-ribose 1-diphosphate → IMP + Diphosphate  (cytosol)
   Genes: WP_006896170.1

4. Purine-nucleoside phosphorylase (Deoxyinosine), EC 2.4.2.4
   Deoxyinosine + Phosphate ⇌ 2-Deoxy-D-ribose 1-phosphate + Hypoxanthine  (cytosol)
   Genes: WP_006896524.1

5. Purine-nucleoside phosphorylase (Deoxyadenosine), EC 2.4.2.1
   Deoxyadenosine + Phosphate ⇌ 2-Deoxy-D-ribose 1-phosphate + Adenine  (cytosol)
   Genes: WP_006896524.1

6. Purine-nucleoside phosphorylase (Deoxyguanosine), EC 2.4.2.4
   Deoxyguanosine + Phosphate ⇌ 2-Deoxy-D-ribose 1-phosphate + Guanine  (cytosol)
   Genes: WP_006896524.1

7. Thymidine phosphorylase, EC 2.4.2.4
   Phosphate + Thymidine ⇌ 2-Deoxy-D-ribose 1-phosphate + Thymine  (cytosol)
   Genes: WP_006897245.1

8. Guanine deaminase, EC 3.5.4.3
   Guanine + H+ + H2O → Ammonium + Xanthine  (cytosol)
   Genes: WP_006894416.1

9. Purine-nucleoside phosphorylase (Xanthosine), EC 2.4.2.1
   Phosphate + Xanthosine ⇌ Alpha-D-Ribose 1-phosphate + Xanthine  (cytosol)
   Genes: WP_006896524.1

10. Purine-nucleoside phosphorylase (Adenosine), EC 2.4.2.1
   Adenosine + Phosphate ⇌ Adenine + Alpha-D-Ribose 1-phosphate  (cytosol)
   Genes: WP_006896524.1

11. Adenine phosphoribosyltransferase, EC 2.4.2.8
   Adenine + 5-Phospho-alpha-D-ribose 1-diphosphate → AMP + Diphosphate  (cytosol)
   Genes: WP_006898324.1

12. Purine-nucleoside phosphorylase (Guanosine), EC 2.4.2.15
   Guanosine + Phosphate ⇌ Guanine + Alpha-D-Ribose 1-phosphate  (cytosol)
   Genes: WP_006896524.1

13. Xanthine dehydrogenase, EC 1.17.1.4
   H2O + NAD+ + Xanthine → H+ + NADH + Urate  (cytosol)
   Genes: WP_006896969.1

14. Adenylate kinase, EC 2.7.4.3
   AMP + ATP ⇌ 2 ADP  (cytosol)
   Genes: WP_006895587.1

15. Adentylate kinase (GTP), EC 2.7.4.4
   AMP + GTP ⇌ ADP + GDP  (cytosol)
   Genes: WP_006895587.1

16. Adentylate kinase (ITP)
   AMP + ITP ⇌ ADP + IDP  (cytosol)
   Genes: WP_006895587.1

17. Adenylate cyclase, EC 4.6.1.1
   ATP → CAMP + Diphosphate  (cytosol)
   Genes: WP_006894967.1 or WP_006896144.1 or WP_006896839.1

18. 3',5'-cyclic-nucleotide phosphodiesterase, EC 3.1.4.53
   CAMP + H2O → AMP + H+  (cytosol)
   Genes: WP_006896877.1

19. Adenosine kinase, EC 2.7.1.74
   Adenosine + ATP → ADP + AMP + H+  (cytosol)
   Genes: WP_006895281.1

20. ADPribose diphosphatase, EC 3.6.1.13
   ADPribose + H2O → AMP + 2 H+ + Alpha-D-Ribose 5-phosphate  (cytosol)
   Genes: WP_006895368.1 or WP_006895955.1 or WP_006898313.1

21. Ap4A synthetase, EC 2.7.7
   2 ATP + H+ → P1,P4-Bis(5'-adenosyl) tetraphosphate + Diphosphate  (cytosol)
   Genes: WP_006896196.1

22. Ap4A hydrolase, EC 3.6.1.41
   P1,P4-Bis(5'-adenosyl) tetraphosphate + H2O → 2 ADP + 2 H+  (cytosol)

23. Cytosine deaminase, EC 3.5.4.1
   Cytosine + H+ + H2O → Ammonium + Uracil  (cytosol)
   Genes: WP_006897450.1

24. Pyrimidine oxygenase
   H+ + NADH + O2 + Uracil → NAD+ + Ureidoacrylate peracid  (cytosol)
   Genes: WP_006894569.1 and WP_006897246.1

25. Peroxyureidoacrylate hydrolase, EC 3.5.1.110
   H2O + Ureidoacrylate peracid → Carbamate + H+ + Peroxyaminoacrylate  (cytosol)
   Genes: WP_006897486.1

26. Carbamate deaminase, EC 4.2.1.104
   Carbamate + 2 H+ → CO2 + Ammonium  (cytosol)
   Genes: none (spontaneous)

27. Peroxyaminoacrylate reductase
   NADH + Peroxyaminoacrylate → 3-Aminoacrylate + H2O + NAD+  (cytosol)
   Genes: WP_006895424.1

28. 3-aminoacrylate hydrolase, EC 3.5.1.-
   3-Aminoacrylate + H+ + H2O → Malonate semialdehyde + Ammonium  (cytosol)

29. Uracil phosphoribosyltransferase, EC 2.4.2.9
   5-Phospho-alpha-D-ribose 1-diphosphate + Uracil → Diphosphate + UMP  (cytosol)
   Genes: WP_006894804.1 or WP_006896529.1

30. UMP kinase, EC 2.7.4.4
   ATP + UMP ⇌ ADP + UDP  (cytosol)
   Genes: WP_006897892.1 or WP_039868219.1

31. Cytidine deaminase, EC 3.5.4.5
   Cytidine + H+ + H2O → Ammonium + Uridine  (cytosol)
   Genes: WP_006897244.1

32. Uridine kinase (GTP:Uridine), EC 2.7.1.48
   GTP + Uridine → GDP + H+ + UMP  (cytosol)

33. Cytidylate kinase (CMP), EC 2.7.4.25
   ATP + CMP ⇌ ADP + CDP  (cytosol)
   Genes: WP_039868219.1

34. Nucleoside-diphosphate kinase (ATP:CDP), EC 2.7.4.6
   ATP + CDP ⇌ ADP + CTP  (cytosol)
   Genes: WP_039867500.1

35. Nucleoside-triphosphatase (CTP), EC 3.6.1.5
   CTP + H2O → CDP + H+ + Phosphate  (cytosol)
   Genes: WP_006895549.1

36. Ribonucleoside-diphosphate reductase (CDP), EC 1.17.4.1
   CDP + Reduced thioredoxin → DCDP + H2O + Oxidized thioredoxin  (cytosol)
   Genes: WP_006898216.1 or (WP_006895870.1 and WP_039867217.1)

37. Cytidylate kinase (dCMP), EC 2.7.4.25
   ATP + DCMP ⇌ ADP + DCDP  (cytosol)
   Genes: WP_039868219.1

38. Nucleoside-diphosphate kinase (ATP:dCDP), EC 2.7.4.6
   ATP + DCDP ⇌ ADP + DCTP  (cytosol)
   Genes: WP_039867500.1

39. DCTP deaminase, EC 3.5.4.13
   DCTP + H+ + H2O → DUTP + Ammonium  (cytosol)
   Genes: WP_006896972.1

40. DUTP diphosphatase, EC 3.6.1.23
   DUTP + H2O → DUMP + H+ + Diphosphate  (cytosol)
   Genes: WP_006896339.1

41. Thymidylate synthase, EC 2.1.1.45
   DUMP + 5,10-Methylenetetrahydrofolate → 7,8-Dihydrofolate + DTMP  (cytosol)
   Genes: WP_006896236.1 or WP_006896247.1

42. DTMP kinase, EC 2.7.4.9
   ATP + DTMP ⇌ ADP + DTDP  (cytosol)
   Genes: WP_039867085.1

43. Nucleoside-diphosphate kinase (ATP:dTDP), EC 2.7.4.6
   ATP + DTDP ⇌ ADP + DTTP  (cytosol)
   Genes: WP_039867500.1

44. Nucleoside triphosphate pyrophosphorylase (dttp), EC 3.6.1.19
   DTTP + H2O → DTMP + H+ + Diphosphate  (cytosol)
   Genes: WP_006897584.1

45. Nucleoside-diphosphate kinase (ATP:dUDP), EC 2.7.4.6
   ATP + DUDP ⇌ ADP + DUTP  (cytosol)
   Genes: WP_039867500.1

46. Nucleoside triphosphate pyrophosphorylase (dctp), EC 3.6.1.65
   DCTP + H2O → DCMP + H+ + Diphosphate  (cytosol)
   Genes: WP_006895833.1 or WP_006897584.1

47. Nucleoside triphosphate pyrophosphorylase (ctp), EC 3.6.1.8
   CTP + H2O → CMP + H+ + Diphosphate  (cytosol)
   Genes: WP_006895833.1 or WP_006897584.1

48. GTP diphosphohydrolase, EC 3.6.1.5
   GTP + 2 H2O → GMP + 2 H+ + 2 Phosphate  (cytosol)
   Genes: WP_006898323.1

49. Guanylate kinase (GMP:ATP), EC 2.7.4.8
   ATP + GMP ⇌ ADP + GDP  (cytosol)
   Genes: WP_006894813.1 or WP_006897502.1

50. GTP amine hydrolysis (spontaneous)
   GTP + H+ + H2O → Ammonium + XTP  (cytosol)
   Genes: none (spontaneous)

51. Nucleoside triphosphate pyrophosphorylase (xtp), EC 3.6.1.66
   H2O + XTP → H+ + Diphosphate + Xanthosine 5'-phosphate  (cytosol)
   Genes: WP_006898228.1

52. Nucleoside-diphosphate kinase (ATP:GDP), EC 2.7.4.6
   ATP + GDP ⇌ ADP + GTP  (cytosol)
   Genes: WP_039867500.1

53. Nucleoside-diphosphate kinase (ATP:UDP), EC 2.7.4.6
   ATP + UDP ⇌ ADP + UTP  (cytosol)
   Genes: WP_039867500.1

54. Nucleoside triphosphate pyrophosphorylase (utp), EC 3.6.1.8
   H2O + UTP → H+ + Diphosphate + UMP  (cytosol)
   Genes: WP_006897584.1

55. Nicotinate-nucleotide adenylyltransferase, EC 2.7.7.18
   ATP + H+ + Nicotinate D-ribonucleotide ⇌ Deamino-NAD+ + Diphosphate  (cytosol)
   Genes: WP_006895976.1 or WP_051999596.1

56. Nucleoside-triphosphatase (ITP), EC 3.6.1.5
   H2O + ITP → H+ + IDP + Phosphate  (cytosol)
   Genes: WP_006895549.1

57. Nucleoside-triphosphatase (GTP), EC 3.6.5.6
   GTP + H2O → GDP + H+ + Phosphate  (cytosol)
   Genes: WP_006895549.1

58. Nucleoside triphosphate pyrophosphorylase (gtp), EC 3.6.1.8
   GTP + H2O → GMP + H+ + Diphosphate  (cytosol)
   Genes: WP_006897584.1

59. Nucleoside triphosphate pyrophosphorylase (atp), EC 3.6.1.8
   ATP + H2O → AMP + H+ + Diphosphate  (cytosol)
   Genes: WP_006897584.1

60. Nucleoside triphosphate tripolyhydrolase
   GTP + H2O → Guanosine + Inorganic triphosphate  (cytosol)
   Genes: WP_051999682.1

61. Ribonucleoside-diphosphate reductase (ADP), EC 1.17.4.1
   ADP + Reduced thioredoxin → DADP + H2O + Oxidized thioredoxin  (cytosol)
   Genes: WP_006898216.1

62. Deoxyadenylate kinase, EC 2.7.4.3
   ATP + DAMP ⇌ ADP + DADP  (cytosol)
   Genes: WP_006896747.1

63. Nucleoside-diphosphate kinase (ATP:dADP), EC 2.7.4.6
   ATP + DADP ⇌ ADP + DATP  (cytosol)
   Genes: WP_039867500.1

64. DATP amine hydrolysis (spontaneous)
   DATP + H+ + H2O → DITP + Ammonium  (cytosol)
   Genes: none (spontaneous)

65. Nucleoside triphosphate pyrophosphorylase (ditp), EC 3.6.1.66
   DITP + H2O → DIMP + H+ + Diphosphate  (cytosol)
   Genes: WP_006898228.1

66. 5'-nucleotidase (dIMP)
   DIMP + H2O → Deoxyinosine + Phosphate  (cytosol)

67. Nucleoside triphosphate pyrophosphorylase (datp), EC 3.6.1.19
   DATP + H2O → DAMP + H+ + Diphosphate  (cytosol)
   Genes: WP_006897584.1

68. Ribonucleoside-diphosphate reductase (GDP), EC 1.17.4.1
   GDP + Reduced thioredoxin → DGDP + H2O + Oxidized thioredoxin  (cytosol)
   Genes: WP_006898216.1 or (WP_006895870.1 and WP_039867217.1)

69. Deoxyguanylate kinase (dGMP:ATP), EC 2.7.4.8
   ATP + DGMP ⇌ ADP + DGDP  (cytosol)
   Genes: WP_006894813.1 or WP_006897502.1

70. Nucleoside-diphosphate kinase (ATP:dGDP), EC 2.7.4.6
   ATP + DGDP ⇌ ADP + DGTP  (cytosol)
   Genes: WP_039867500.1

71. Nucleoside triphosphate pyrophosphorylase (dgtp), EC 3.6.1.19
   DGTP + H2O → DGMP + H+ + Diphosphate  (cytosol)
   Genes: WP_006897584.1

72. Nucleoside triphosphate tripolyhydrolase, EC 3.1.5.1
   DGTP + H2O → Deoxyguanosine + Inorganic triphosphate  (cytosol)
   Genes: WP_051999682.1

73. Ribonucleoside-diphosphate reductase (UDP), EC 1.17.4.1
   Reduced thioredoxin + UDP → DUDP + H2O + Oxidized thioredoxin  (cytosol)
   Genes: WP_006898216.1

Genes: WP_006897247.1, WP_006895587.1, WP_006894967.1, WP_006896144.1, WP_006896839.1, WP_006895281.1, WP_006895368.1, WP_006895955.1, WP_006898313.1, WP_006898324.1, WP_006896196.1, WP_006897450.1, WP_006897244.1, WP_039868219.1, WP_006896747.1, WP_006896972.1, WP_006894813.1, WP_006897502.1, WP_039867085.1, WP_006896339.1, WP_006898323.1, WP_006894416.1, WP_006896170.1, WP_039867500.1, WP_006895976.1, WP_051999596.1, WP_006895549.1, WP_006897584.1, WP_006898228.1, WP_006895833.1, WP_051999682.1, WP_006896877.1, WP_006895424.1, WP_006896524.1, WP_006894569.1, WP_006897246.1, WP_006898216.1, WP_006895870.1, WP_039867217.1, WP_006897245.1, WP_006896236.1, WP_006896247.1, WP_006897892.1, WP_006894804.1, WP_006896529.1, WP_006897486.1, WP_006896969.1

Subsystem: Nucleotide Salvage Pathway